Synthesis and degradation of ketone bodies in Psychrobacter glaciei
Subsystem of Psychrobacter_glaciei_S2_bc02__testmultiplegenomes_RAST_fbamodel_SEED_model (TheMEMOLab/SalmonMicrobialGenomeAtlas_SMGA), a genome-scale metabolic model of Psychrobacter glaciei. It holds 3 reactions and 4 genes.
The model file names no subsystems; reactions are grouped by the subsystem or pathway that their identifiers have in BiGG, VMH, KEGG or MetaCyc, so a group may be only a fragment of its pathway.

reaction | equation | compartment | EC | gene rule | PMID
rxn00992_c0: 3 Hydroxybutanoate NAD plus oxidoreductase | NAD + (R)-3-Hydroxybutanoate <=> NADH + H+ + Acetoacetate | cytosol_0 | 1.1.1.30 | Psychrobacter_glaciei_S2_bc02__testmultiplegenomes.RAST.CDS.1003 | -
rxn00290_c0: succinyl CoA acetoacetate CoA transferase | Succinyl-CoA + Acetoacetate <=> Succinate + Acetoacetyl-CoA | cytosol_0 | 2.8.3.5 | Psychrobacter_glaciei_S2_bc02__testmultiplegenomes.RAST.CDS.1004 or Psychrobacter_glaciei_S2_bc02__testmultiplegenomes.RAST.CDS.1005 | -
rxn00991_c0: S 3 hydroxy 3 methylglutaryl CoA acetoacetate lyase acetyl CoA forming | HMG-CoA <=> Acetyl-CoA + Acetoacetate | cytosol_0 | 4.1.3.4 | Psychrobacter_glaciei_S2_bc02__testmultiplegenomes.RAST.CDS.2484 | -

Genes: Psychrobacter_glaciei_S2_bc02__testmultiplegenomes.RAST.CDS.1004, Psychrobacter_glaciei_S2_bc02__testmultiplegenomes.RAST.CDS.1005, Psychrobacter_glaciei_S2_bc02__testmultiplegenomes.RAST.CDS.1003, Psychrobacter_glaciei_S2_bc02__testmultiplegenomes.RAST.CDS.2484